Organism: Equus caballus

Ligands in cell-cell communication lists:
- CD2 (T-cell surface antigen CD2): listed by ConnectomeDB2025; inferred from the human pair; PMID 29904386, 7520278

Receptor: CD58